A KEGG organism pathway
Organism: Enterobacter dykesii (Prokaryotes > Bacteria > Enterobacteria > Enterobacter)
Derived from the reference map by orthology, which does not show that the pathway is active here.

Genes
F0320_13545: flagellin [K02406]
F0320_00280: fimbrial protein [K07345]
F0320_00300: fimbrial protein [K07345]
F0320_06285: fimbrial protein [K07345]
F0320_06300: fimbrial protein [K07345]
F0320_13235: fimbrial protein [K07345]
F0320_20425: fimbrial protein [K07345]
F0320_20440: fimbrial protein [K07345]

This pathway is Shigellosis - Enterobacter dykesii.
KEGG pathway edy05131
Class: Human Diseases > Infectious disease: bacterial
